# Cytoskeleton organisation > microtubular network > Kinesin microtubule-based motor protein activities

Organism: Davidia involucrata
Source: MapMan bin assignment (PLAZA 5.0)

Cytoskeleton organisation > microtubular network > Kinesin microtubule-based motor protein activities > motor protein (Kinesin-12) (7):
- Dinv15629
- Dinv23596
- Dinv27174
- Dinv32148
- Dinv32176
- Dinv40828
- Dinv42117

Cytoskeleton organisation > microtubular network > Kinesin microtubule-based motor protein activities > motor protein (Kinesin-13) (6):
- Dinv29751
- Dinv30499
- Dinv36631
- Dinv38036
- Dinv41602
- Dinv44375

Cytoskeleton organisation > microtubular network > Kinesin microtubule-based motor protein activities > motor protein (Kinesin-14) (25):
Dinv24413, Dinv42594, Dinv30855, Dinv15520, Dinv22314, Dinv26638, Dinv03943, Dinv28285, Dinv27017, Dinv19108, Dinv38943, Dinv36958, Dinv30854, Dinv17848, Dinv10047, Dinv36921, Dinv13609, Dinv06246, Dinv18940, Dinv39625, Dinv39626, Dinv17743, Dinv36920, Dinv33083, Dinv28102

Cytoskeleton organisation > microtubular network > Kinesin microtubule-based motor protein activities > motor protein (Kinesin-U) (5):
- Dinv32384
- Dinv36392
- Dinv37742
- Dinv39059
- Dinv43723

Cytoskeleton organisation > microtubular network > Kinesin microtubule-based motor protein activities > motor protein (Kinesin-4) (5):
Dinv26849, Dinv35931, Dinv39279, Dinv42614, Dinv44861

Cytoskeleton organisation > microtubular network > Kinesin microtubule-based motor protein activities > motor protein (Kinesin-5) (6):
- Dinv02790
- Dinv21186
- Dinv31703
- Dinv32828
- Dinv35646
- Dinv35678

Cytoskeleton organisation > microtubular network > Kinesin microtubule-based motor protein activities > motor protein (Kinesin-6) (1):
- Dinv31864

Cytoskeleton organisation > microtubular network > Kinesin microtubule-based motor protein activities > motor protein (Kinesin-7) (16):
- Dinv01102
- Dinv12219
- Dinv16348
- Dinv23454
- Dinv23473
- Dinv24046
- Dinv25507
- Dinv26989
- Dinv27289
- Dinv28137
- Dinv33608
- Dinv39490
- Dinv40065
- Dinv42000
- Dinv42014
- Dinv44933

Cytoskeleton organisation > microtubular network > Kinesin microtubule-based motor protein activities > motor protein (Kinesin-8) (4):
Dinv36884, Dinv38602, Dinv36996, Dinv26989

Cytoskeleton organisation > microtubular network > Kinesin microtubule-based motor protein activities > motor protein (Kinesin-10) (5):
Dinv27071, Dinv28417, Dinv29841, Dinv35224, Dinv37172

Identifier: 20.1.3
Parent bin: Cytoskeleton organisation > microtubular network
Child terms with annotated genes: Cytoskeleton organisation > microtubular network > Kinesin microtubule-based motor protein activities > motor protein (Kinesin-12) (7); Cytoskeleton organisation > microtubular network > Kinesin microtubule-based motor protein activities > motor protein (Kinesin-13) (6); Cytoskeleton organisation > microtubular network > Kinesin microtubule-based motor protein activities > motor protein (Kinesin-14) (25); Cytoskeleton organisation > microtubular network > Kinesin microtubule-based motor protein activities > motor protein (Kinesin-U) (5); Cytoskeleton organisation > microtubular network > Kinesin microtubule-based motor protein activities > motor protein (Kinesin-4) (5); Cytoskeleton organisation > microtubular network > Kinesin microtubule-based motor protein activities > motor protein (Kinesin-5) (6); Cytoskeleton organisation > microtubular network > Kinesin microtubule-based motor protein activities > motor protein (Kinesin-6) (1); Cytoskeleton organisation > microtubular network > Kinesin microtubule-based motor protein activities > motor protein (Kinesin-7) (16); Cytoskeleton organisation > microtubular network > Kinesin microtubule-based motor protein activities > motor protein (Kinesin-8) (4); Cytoskeleton organisation > microtubular network > Kinesin microtubule-based motor protein activities > motor protein (Kinesin-10) (5)
